Pathway: ABC transporters - Sutcliffiella cohnii
KEGG pathway bcoh02010
Organism: Sutcliffiella cohnii (Prokaryotes > Bacteria > Bacilli > Sutcliffiella)
Genes are placed on KEGG's reference pathway by orthology. The organism may not use every step.
Only part of this genome's gene assignments is listed here.
Class: Environmental Information Processing > Membrane transport

Interactions and regulation (reference wiring, genes placed by orthology)
  Orthophosphate is linked to the complex of BC6307_15340 [pstA] + BC6307_15350 [pstS] (relation type not given).
  Orthophosphoric monoester is linked to BC6307_09180 [phnE]/BC6307_09185 [phnE] (relation type not given).
  Lipopolysaccharide is linked to BC6307_19980 [wzm] (relation type not given).
  Sodium cation is linked to the complex of BC6307_02600 [natA] + BC6307_02605 [natB] (relation type not given).
  Spermidine/Putrescine is linked to BC6307_05245 [potD] (relation type not given).
  Molybdate is linked to BC6307_08415 [modA] (relation type not given).
  L-Cystine is linked to BC6307_05495 [tcyB] (relation type not given).
  L-Arginine/L-Lysine/L-Histidine is linked to BC6307_21515 [artR] (relation type not given).
  Galactose oligosaccharide/Cyclomaltodextrin/Maltodextrin is linked to the complex of BC6307_04360 [ganQ] + BC6307_04350 [cycB] (relation type not given).
  L-Valine/L-Leucine/L-Isoleucine is linked to BC6307_04180 [livM] (relation type not given).
  Melibiose/Raffinose/Isomaltotriose is linked to the complex of BC6307_07405 [msmF] + BC6307_07050 [msmE] (relation type not given).
  D-Methionine is linked to BC6307_20070 [metI] (relation type not given).
  Aldotetraouronic acid is linked to the complex of BC6307_05955 [lplC] + BC6307_05960 [lplA] (relation type not given).
  Cellobiose is linked to BC6307_00480 [cebG] (relation type not given).
  Adenosine/Inosine/Uridine is linked to the complex of BC6307_22610 [nupC] + BC6307_22620 [nupA] (relation type not given).
  Zinc cation/Manganese/Fe2+ is linked to BC6307_17590 [troC] (relation type not given).
  Biotin is linked to BC6307_06710 [ecfT]/BC6307_23855 [ecfT] (relation type not given).

Genes
  BC6307_04180: branched-chain amino acid ABC transporter permease [K01998]
  BC6307_08415: molybdate ABC transporter substrate-binding protein [K02020]
  BC6307_15340: phosphate ABC transporter, permease protein PstA [K02038]
  BC6307_15350: phosphate ABC transporter phosphate-binding protein [K02040]
  BC6307_09180: phosphonate ABC transporter, permease protein PhnE [K02042]
  BC6307_09185: phosphonate ABC transporter, permease protein PhnE [K02042]
  BC6307_20070: metal ABC transporter permease [K02072]
  BC6307_19980: teichoic acid ABC transporter permease [K09690]
  BC6307_02605: sodium ABC transporter permease [K09696]
  BC6307_02600: ABC transporter ATP-binding protein [K09697; EC 7.2.2.4]
  BC6307_05495: cysteine ABC transporter permease [K10009]
  BC6307_07050: hypothetical protein [K10117]
  BC6307_07405: ABC transporter permease [K10118]
  BC6307_00480: sugar ABC transporter permease [K10242]
  BC6307_20460: ABC transporter ATP-binding protein [K10548; EC 7.5.2.-]
  BC6307_05245: spermidine/putrescine ABC transporter substrate-binding protein [K11069]
  BC6307_17590: manganese ABC transporter permease [K11708]
  BC6307_04350: ABC transporter substrate-binding protein [K15770]
  BC6307_04360: sugar ABC transporter permease [K15772]
  BC6307_08810: thiol reductant ABC exporter subunit CydD [K16013]
  BC6307_11795: thiol reductant ABC exporter subunit CydD [K16013]
  BC6307_06710: hypothetical protein [K16785]
  BC6307_23855: cobalt ABC transporter permease [K16785]
  BC6307_05960: hypothetical protein [K17318]
  BC6307_05955: ABC transporter permease [K17320]
  BC6307_03760: multidrug ABC transporter permease/ATP-binding protein [K18889]
  BC6307_12120: multidrug ABC transporter ATP-binding protein [K18890]
  BC6307_05400: ABC transporter [K19349]
  BC6307_21515: peptide ABC transporter ATP-binding protein [K23060; EC 7.4.2.1]
  BC6307_22610: sugar ABC transporter permease [K23536]
  BC6307_22620: heme ABC transporter ATP-binding protein [K23537]
